Chloroalkane and chloroalkene degradation in Mycobacterium basiliense
Subsystem of 2094119.3 (emmamglass/ProbioticsAndWomensHealth), a genome-scale metabolic model of Mycobacterium basiliense. It holds 9 reactions and 32 genes.
The model file names no subsystems; reactions are grouped by the subsystem or pathway that their identifiers have in BiGG, VMH, KEGG or MetaCyc, so a group may be only a fragment of its pathway.
The model names genes by KEGG entries, such as mmi:MMAR_0359. These are probably homologs, not this organism's own genes.

- 2-Chloroethanal + H2O + NAD <=> Chloroacetic acid + NADH + 2 H+ in the cytosol. Chloroacetaldehyde:NAD+ oxidoreductase (EC 1.2.1.-, 1.2.1.3), encoded by mmi:MMAR_0359 or mmi:MMAR_4714 or mmi:MMAR_3965 or mkn:MKAN_20970 or mmi:MMAR_0472 or mmae:MMARE11_41390 or mkn:MKAN_11260 or mit:OCO_12500 or bph:Bphy_4700.
- cis-1,3-Dichloropropene + H2O <=> cis-3-Chloro-2-propene-1-ol + H+ + Cl- in the cytosol. cis-1,3-Dichloropropene chlorohydrolase (EC 3.8.1.5), encoded by mmi:MMAR_0112 or mkn:MKAN_04100 or mkn:MKAN_00385 or mict:FIU95_07325 or nao:Y958_03260 or mkn:MKAN_13670.
- Dutch liquid + H2O <=> 2-Chloroethanol + H+ + Cl- in the cytosol. 1,2-Dichloroethane halidohydrolase (EC 3.8.1.5), encoded by mmi:MMAR_0112 or mkn:MKAN_04100 or mkn:MKAN_00385 or mict:FIU95_07325 or nao:Y958_03260 or mkn:MKAN_13670.
- trans-1,3-Dichloropropene + H2O <=> trans-3-Chloro-2-propene-1-ol + H+ + Cl- in the cytosol. trans-1,3-Dichloropropene chlorohydrolase (EC 3.8.1.5), encoded by mmi:MMAR_0112 or mkn:MKAN_04100 or mkn:MKAN_00385 or mict:FIU95_07325 or nao:Y958_03260 or mkn:MKAN_13670.
- H2O + cis-3-Chloroacrylic acid <=> H+ + Cl- + 3-Oxopropanoate in the cytosol. cis-3-Chloroacrylic acid chlorohydrolase (EC 3.8.1.-), encoded by ag:AAR00932.
- NAD + cis-3-Chloro-2-propene-1-ol <=> NADH + H+ + cis-3-Chloroallyl aldehyde in the cytosol. cis-3-Chloro-2-propene-1-ol:NAD+ oxidoreductase (EC 1.1.1.1), encoded by rpb:RPB_1148 or hya:HY04AAS1_1631 or ene:ENT_01630 or lic:LIC_11586 or mjd:JDM601_0149 or lbj:LBJ_2359 or mmi:MMAR_2782 or tvo:TVG1348694 or mkn:MKAN_11295 or bts:Btus_1061 or mit:OCO_26870 or mfj:MFLOJ_58300.
- cis-3-Chloroallyl aldehyde + H2O => cis-3-Chloroacrylic acid + 3 H+ in the cytosol. rxn06890 (EC 1.2.1.3), encoded by mmi:MMAR_0359 or mmi:MMAR_4714 or mmi:MMAR_3965 or mkn:MKAN_20970 or mmi:MMAR_0472 or mmae:MMARE11_41390 or mkn:MKAN_11260 or mit:OCO_12500 or bph:Bphy_4700.
- 1,2-Ethanediol => Ethylene oxide + H2O in the cytosol. ethylene oxide hydrolase (EC 3.3.2.10), encoded by tbh:Tbon_07320 or sch:Sphch_3450.
- Ethyne + H2O + ATP + H+ + Reducedferredoxin <=> Ethylene + ADP + Phosphate + Oxidizedferredoxin in the cytosol. Reduced Ferredoxin:Acetylene Oxidoreductase (Atp-Hydrolysing) (EC 1.18.6.1), encoded by geo:Geob_2455 or tvi:Thivi_3647.